# Protein biosynthesis > ribosome biogenesis > small ribosomal subunit (SSU) > SSU processome > pre-40S ribosomal subunit nuclear assembly > UtpA module > assembly factor (SWA1)

Organism: Oryza sativa Japonica Group
Source: MapMan bin assignment (MapMan store resource 541)

Genes assigned to this bin (1):
- LOC4342750 (protein SLOW WALKER 1)

Identifier: 17.1.3.2.1.2.3
Parent bin: Protein biosynthesis > ribosome biogenesis > small ribosomal subunit (SSU) > SSU processome > pre-40S ribosomal subunit nuclear assembly > UtpA module
